A KEGG organism pathway
Organism: Bradyrhizobium guangdongense (Prokaryotes > Bacteria > Alphaproteobacteria > Bradyrhizobium)
Genes are placed on KEGG's reference pathway by orthology. The organism may not use every step.

[Reactions]
  di-trans,poly-cis-Undecaprenyl diphosphate => di-trans,poly-cis-Undecaprenyl phosphate. di-trans,poly-cis-Undecaprenyl diphosphate + H2O <=> di-trans,poly-cis-Undecaprenyl phosphate + Orthophosphate (R05627, EC 3.6.1.27). Catalysed by undecaprenyl-diphosphatase: X265_00625.
  N-Acetyl-alpha-D-glucosaminyl-diphospho-ditrans,octacis-undecaprenol + UDP-N-acetyl-D-mannosamine => N-Acetyl-beta-D-mannosaminyl-(1->4)-N-acetyl-alpha-D-glucosaminyl-diphospho-ditrans,octacis-undecaprenol. UDP-N-acetyl-D-mannosamine + N-Acetyl-alpha-D-glucosaminyl-diphospho-ditrans,octacis-undecaprenol <=> N-Acetyl-beta-D-mannosaminyl-(1->4)-N-acetyl-alpha-D-glucosaminyl-diphospho-ditrans,octacis-undecaprenol + UDP (R06129, EC 2.4.1.187). Catalysed by N-acetylglucosaminyldiphosphoundecaprenol N-acetyl-beta-D-mannosaminyltransferase: X265_13050, X265_32140.

This pathway is Teichoic acid biosynthesis - Bradyrhizobium guangdongense.
KEGG pathway bgq00552
Class: Metabolism > Glycan biosynthesis and metabolism
